Organism: Devosia lucknowensis. Proteins placed by automatic annotation (unreviewed entries).

Sub-pathway: sulfite from sulfate
Step 1 of 3: sulfate adenylyltransferase (EC 2.7.7.4). Genes: cysD (SAMN06295905_1376, A0A1Y6EUP5)
  sulfate + ATP + H(+) = adenosine 5'-phosphosulfate + diphosphate [RHEA:18133]
Step 1 of 3: sulfate adenylyltransferase (EC 2.7.7.4); adenylyl-sulfate kinase (EC 2.7.1.25). Genes: cysC (SAMN06295905_1375, A0A1Y6EXN1)
  sulfate + ATP + H(+) = adenosine 5'-phosphosulfate + diphosphate [RHEA:18133]
  adenosine 5'-phosphosulfate + ATP = 3'-phosphoadenylyl sulfate + ADP + H(+) [RHEA:24152]

Pathway: hydrogen sulfide biosynthesis (sulfur metabolism) in Devosia lucknowensis.
